Organism: Capsella rubella

Inferred computationally, by protein orthology, from the curated rice pathway; names of forms and residue numbers follow that pathway's proteins.

Steps in order:

Step 1. Cyanate lyase
HCO3- + cyanate + H+ => CO2 + carbamate
Location: cytosol
Enzyme or catalyst: Carubv10014785m, cyanate hydratase activity (EC 4.2.1.104)
Where:
  HCO3- = hydrogencarbonate
Leads to: step 2

Step 2. carbonic anhydrase
CO2 + H2O => HCO3-
Location: cytosol
Enzyme or catalyst: carbonate dehydratase, carbonate dehydratase activity (EC 4.2.1.1)
Where:
  carbonate dehydratase = any of Carubv10017694m, Homologues of bifunctional monodehydroascorbate reductase and carbonic anhydrasenectarin-3 precursor (LOC_OS08G32750), Homologues of carbonic anhydrase (LOC_OS01G45274), Homologues of carbonic anhydrase (LOC_OS09G28910)
  Homologues of bifunctional monodehydroascorbate reductase and carbonic anhydrasenectarin-3 precursor (LOC_OS08G32750) = any of Carubv10012428m, Carubv10012300m, Carubv10023883m, Carubv10025180m, Carubv10027638m
  Homologues of carbonic anhydrase (LOC_OS01G45274) = any of Carubv10014147m, Carubv10022362m, Carubv10001757m
  Homologues of carbonic anhydrase (LOC_OS09G28910) = any of Carubv10020737m, Carubv10005342m

Genes (12): Carubv10001757m, Carubv10005342m, Carubv10012300m, Carubv10012428m, Carubv10014147m, Carubv10014785m, Carubv10017694m, Carubv10020737m, Carubv10022362m, Carubv10023883m, Carubv10025180m, Carubv10027638m

Name of the pathway: Cyanate degradation
Plant Reactome R-CRU-1119586; GO: cyanate catabolic process (GO:0009440)

Part of: Inorganic nutrients metabolism